Succinyl-CoA degradation in Loxia curvirostra

Class: Ketone metabolism. Proteins placed by automatic annotation (unreviewed entries).

Sub-pathway: acetoacetyl-CoA from succinyl-CoA
Step 1 of 1: 3-oxoacid CoA-transferase (EC 2.8.3.5). Genes: Oxct1 (LOXCUR_R14441, A0A7K7J933)
  a 3-oxo acid + succinyl-CoA = a 3-oxoacyl-CoA + succinate [RHEA:24564]
  acetoacetate + succinyl-CoA = acetoacetyl-CoA + succinate [RHEA:25480]
